Acetoin degradation in Arthrobacter alpinus

Class: Ketone degradation. Proteins placed by automatic annotation (unreviewed entries).

Other members. Genes: AOC05_13980 (A0A0M4QY31)
